Prephenate biosynthesis in Copranaerobaculum intestinale

Class: Metabolic intermediate biosynthesis. Proteins placed by automatic annotation (unreviewed entries).

Sub-pathway: prephenate from chorismate
Step 1 of 1: chorismate mutase (EC 5.4.99.5); prephenate dehydratase (EC 4.2.1.51). Genes: GSF08_01820 (A0A6N8U3C1)
  chorismate = prephenate [RHEA:13897]
  prephenate + H(+) = 3-phenylpyruvate + CO2 + H2O [RHEA:21648]
